One subsystem of AGORA2 Leuconostoc pseudomesenteroides ERR2221296, a genome-scale metabolic model of Leuconostoc pseudomesenteroides ERR2221296, version 2.01: 47 reactions and 28 genes.
Reactions are grouped by the subsystem they have in other AGORA2 strains.

- N-Acetyl-beta-D-mannosaminyl-1,4-N-acetyl-D- glucosaminyldiphosphoundecaprenol + 45 CDPglycerol ⇌ 45 CMP + 45 H+ + Prenol-45n teichoic acid in the cytoplasm. CDP-glycerol polyglycerophosphate glycerophosphotransferase, no gene assigned.
- 45 D-alanine + 45 ATP + Prenol-45n teichoic acid → 45 AMP + 45 H2O + 45 Diphosphate + Prenol-45n teichoic acid-alanine substituted in the cytoplasm. D-alanine-polyphosphoribitol ligase, encoded by ERR2221296.contigs.RAST.CDS.653 and ERR2221296.contigs.RAST.CDS.652 and ERR2221296.contigs.RAST.CDS.654 and ERR2221296.contigs.RAST.CDS.651.
- Peptidoglycan polymer (n-1 subunits) + Prenol-45n teichoic acid-alanine substituted ⇌ glycerol teichoic acid (n=45), linked, D-ala substituted + Undecaprenyl phosphate in the cytoplasm. Teichoic acid D-alanine substituted export, encoded by ERR2221296.contigs.RAST.CDS.869 and ERR2221296.contigs.RAST.CDS.870.
- UDP-N-acetyl-alpha-D-glucosamine(2-) + Undecaprenyl phosphate → UMP + Undecaprenyl diphospho N-acetyl-glucosamine in the cytoplasm. UDP-N-acetylglucosamine:undecaprenylphosphate N-acetylglucosamine -1-phosphate transferase (EC 2.7.8.33), no gene assigned.
- H2O + 30 UDP-N-acetyl-D-galactosamine(2-) + 30 UDPglucose ⇌ minor teichoic acid (acetylgalactosamine glucose phosphate, n=30) + 30 UDP + 30 UMP in the cytoplasm. Minor teichoic acid synthesis (n=30), no gene assigned.
- UDP-N-acetylmuramoyl-L-alanyl-gamma-D-glutamyl-L-lysyl-D-alanyl-D-alanine + Undecaprenyl phosphate → Undecaprenyl-diphospho-N-acetylmuramoyl-L-alanyl-gamma-D-glutamyl-L-lysyl-D-alanyl-D-alanine + UMP in the cytoplasm. phospho-N-acetylmuramoyl-pentapeptide-transferase (gamma-glutamate) (EC 2.7.8.13), encoded by ERR2221296.contigs.RAST.CDS.1182.
- Undecaprenyl-diphospho-N-acetylmuramoyl-L-alanyl-gamma-D-glutamyl-L-lysyl-D-alanyl-D-alanine + UDP-N-acetyl-alpha-D-glucosamine(2-) → H+ + Undecaprenyl-diphospho-N-acetylmuramoyl-(N-acetylglucosamine)-L-alanyl-gamma-D-glutamyl-L-lysyl-D-alanyl-D-alanine + UDP in the cytoplasm. UDP-N-acetylglucosamine-N-acetylmuramyl-(pentapeptide)pyrophosphoryl-undecaprenol N-acetylglucosamine transferase (EC 2.4.1.227), encoded by ERR2221296.contigs.RAST.CDS.1184.
- ATP + Ammonium + Undecaprenyl-diphospho-N-acetylmuramoyl-(N-acetylglucosamine)-L-alanyl-gamma-D-glutamyl-L-lysyl-D-alanyl-D-alanine → ADP + H+ + phosphate + Undecaprenyl-diphospho-N-acetylmuramoyl-(N-acetylglucosamine)-L-alanyl-D-isoglutaminyl-L-lysyl-D-alanyl-D-alanine in the cytoplasm. glutamine synthetase (uaaGgla) (EC 6.3.1.2), encoded by ERR2221296.contigs.RAST.CDS.2220.
- Undecaprenyl phosphate + UDP-N-acetylmuramoyl-L-alanyl-D-glutamyl-meso-2,6-diaminopimeloyl-D-alanyl-D-alanine → Undecaprenyl-diphospho-N-acetylmuramoyl-L-alanyl-D-glutamyl-meso-2,6-diaminopimeloyl-D-alanyl-D-alanine + UMP in the cytoplasm. phospho-N-acetylmuramoyl-pentapeptide-transferase (meso-2,6-diaminopimelate) (EC 2.7.8.13), encoded by ERR2221296.contigs.RAST.CDS.1182.
- UDP-N-acetyl-alpha-D-glucosamine(2-) + Undecaprenyl-diphospho-N-acetylmuramoyl-L-alanyl-D-glutamyl-meso-2,6-diaminopimeloyl-D-alanyl-D-alanine → H+ + Undecaprenyl-diphospho-N-acetylmuramoyl-(N-acetylglucosamine)-L-ala-D-glu-meso-2,6-diaminopimeloyl-D-ala-D-ala + UDP in the cytoplasm. UDP-N-acetylglucosamine-N-acetylmuramyl-(pentapeptide)pyrophosphoryl-undecaprenol N-acetylglucosamine transferase (EC 2.4.1.227), encoded by ERR2221296.contigs.RAST.CDS.1184.
- ATP + Ammonium + Undecaprenyl-diphospho-N-acetylmuramoyl-(N-acetylglucosamine)-L-ala-D-glu-meso-2,6-diaminopimeloyl-D-ala-D-ala → ADP + H+ + phosphate + Undecaprenyl-diphospho-N-acetylmuramoyl-(N-acetylglucosamine)-L-alanyl-D-glutaminyl-meso-2,6-diaminopimeloyl-D-alanyl-D-alanine in the cytoplasm. glutamine synthetase (uaagmda) (EC 6.3.1.2), encoded by ERR2221296.contigs.RAST.CDS.2220.
- Peptidoglycan polymer (n-1 subunits) + H+ + Undecaprenyl-diphospho-N-acetylmuramoyl-(N-acetylglucosamine)-L-ala-D-glu-meso-2,6-diaminopimeloyl-D-ala-D-ala → Peptidoglycan polymer (n subunits) + CO2 + Undecaprenyl diphosphate in the cytoplasm. Peptidoglycan subunit synthesis, encoded by ERR2221296.contigs.RAST.CDS.2140 or ERR2221296.contigs.RAST.CDS.2251.
- H2O + Undecaprenyl diphosphate → H+ + phosphate + Undecaprenyl phosphate in the cytoplasm. undecaprenyl-diphosphatase (EC 3.6.1.27), encoded by ERR2221296.contigs.RAST.CDS.1425.
- Peptidoglycan polymer (n-1 subunits) + Prenol-45n teichoic acid-glucose substituted ⇌ glycerol teichoic acid (n=45), linked, glucose substituted + Undecaprenyl phosphate in the cytoplasm. Teichoic acid glucose substituted export, encoded by ERR2221296.contigs.RAST.CDS.870 and ERR2221296.contigs.RAST.CDS.869.
- Peptidoglycan polymer (n-1 subunits) + Prenol-45n teichoic acid ⇌ glycerol teichoic acid (n=45), linked, unsubstituted + Undecaprenyl phosphate in the cytoplasm. Teichoic acid unsubstituted export, encoded by ERR2221296.contigs.RAST.CDS.870 and ERR2221296.contigs.RAST.CDS.869.
- Prenol-45n teichoic acid + 45 UDPglucose ⇌ 45 H+ + Prenol-45n teichoic acid-glucose substituted + 45 UDP in the cytoplasm. Polyglycerol-phosphate alpha-glucosyltransferase, encoded by ERR2221296.contigs.RAST.CDS.33 or ERR2221296.contigs.RAST.CDS.2305 or ERR2221296.contigs.RAST.CDS.343 or ERR2221296.contigs.RAST.CDS.803 or ERR2221296.contigs.RAST.CDS.2306 or ERR2221296.contigs.RAST.CDS.857.
- Acetyl-CoA + D-Glucosamine 1-phosphate → N-Acetyl-D-glucosamine 1-phosphate + CoA + H+ in the cytoplasm. glucosamine-1-phosphate N-acetyltransferase (EC 2.3.1.157), encoded by ERR2221296.contigs.RAST.CDS.1097 and ERR2221296.contigs.RAST.CDS.1097.
- ATP + Ammonium + Undecaprenyl-diphospho-N-acetylmuramoyl-(N-acetylglucosamine)-L-alanyl-D-glutamyl-L-lysyl-D-alanyl-D-alanine → ADP + H+ + phosphate + Undecaprenyl-diphospho-N-acetylmuramoyl-(N-acetylglucosamine)-L-alanyl-D-glutaminyl-L-lysyl-D-alanyl-D-alanine in the cytoplasm. glutamine synthetase (uaaAgld) (EC 6.3.1.2), encoded by ERR2221296.contigs.RAST.CDS.2220.
- Glycerol 3-phosphate + fa6coa,Iso-C16:0 CoA Isohexadecanoyl-CoA ⇌ 1-hexadecanoyl-sn-glycerol 3-phosphate + CoA in the cytoplasm. Hexadecanoyl(palmitoyl)-glycerol-3-phosphate O-acyltransferase, encoded by ERR2221296.contigs.RAST.CDS.2012 and ERR2221296.contigs.RAST.CDS.914.
- D-Glucosamine 1-phosphate ⇌ D-Glucosamine 6-phosphate in the cytoplasm. phosphoglucosamine mutase (EC 5.4.2.10), encoded by ERR2221296.contigs.RAST.CDS.1140.
- Glycerol 3-phosphate + Stearoyl-CoA (n-C18:0CoA) → 1-octadecanoyl-sn-glycerol 3-phosphate + CoA in the cytoplasm. Stearoyl-glycerol-3-phosphate O-acyltransferase, encoded by ERR2221296.contigs.RAST.CDS.914 and ERR2221296.contigs.RAST.CDS.2012.
- Glycerol 3-phosphate + Tetradecanoyl-CoA (n-C14:0CoA) ⇌ 1-tetradecanoyl-sn-glycerol 3-phosphate + CoA in the cytoplasm. Tetradecanoyl-CoA(myristoyl)-glycerol-3-phosphate O-acyltransferase, encoded by ERR2221296.contigs.RAST.CDS.914 and ERR2221296.contigs.RAST.CDS.2012.
- dTDP-4-dehydro-6-deoxy-alpha-D-glucose(2-) → dTDP-4-dehydro-6-deoxy-L-mannose(2-) in the cytoplasm. DTDP-4-Dehydrorhamnose 3, 5-Epimerase (EC 5.1.3.13), encoded by ERR2221296.contigs.RAST.CDS.864 or ERR2221296.contigs.RAST.CDS.447.
- Myristoyllipoteichoic acid (n=24), linked, unsubstituted + 24 UDPglucose ⇌ 24 H+ + Myristoyllipoteichoic acid (n=24), linked, glucose substituted + 24 UDP in the cytoplasm. Myristoyl-lipoteichoic acid synthesis n=24 linked glucose substituted, encoded by ERR2221296.contigs.RAST.CDS.33 or ERR2221296.contigs.RAST.CDS.2305 or ERR2221296.contigs.RAST.CDS.343 or ERR2221296.contigs.RAST.CDS.803 or ERR2221296.contigs.RAST.CDS.2306 or ERR2221296.contigs.RAST.CDS.857.
- Palmitoyllipoteichoic acid (n=24), linked, unsubstituted + 24 UDPglucose ⇌ 24 H+ + Palmitoyllipoteichoic acid (n=24), linked, glucose substituted + 24 UDP in the cytoplasm. Palmitoyl-lipoteichoic acid synthesis n=24 linked glucose substituted, encoded by ERR2221296.contigs.RAST.CDS.343 or ERR2221296.contigs.RAST.CDS.803 or ERR2221296.contigs.RAST.CDS.857 or ERR2221296.contigs.RAST.CDS.2306 or ERR2221296.contigs.RAST.CDS.2305 or ERR2221296.contigs.RAST.CDS.33.
- Stearoyllipoteichoic acid (n=24), linked, unsubstituted + 24 UDPglucose ⇌ 24 H+ + Stearoyllipoteichoic acid (n=24), linked, glucose substituted + 24 UDP in the cytoplasm. Stearoyl-lipoteichoic acsd synthesis n=24 linked glucose substituted, encoded by ERR2221296.contigs.RAST.CDS.2305 or ERR2221296.contigs.RAST.CDS.33 or ERR2221296.contigs.RAST.CDS.2306 or ERR2221296.contigs.RAST.CDS.857 or ERR2221296.contigs.RAST.CDS.343 or ERR2221296.contigs.RAST.CDS.803.
- Anteisopentadecanoyllipoteichoic acid (n=24), linked, unsubstituted + 24 UDPglucose ⇌ Anteisopentadecanoyllipoteichoic acid (n=24), linked, glucose substituted + 24 H+ + 24 UDP in the cytoplasm. Anteisopentadecanoyl-lipoteichoic acid synthesis n=24 linked glucose substituted, encoded by ERR2221296.contigs.RAST.CDS.33 or ERR2221296.contigs.RAST.CDS.2305 or ERR2221296.contigs.RAST.CDS.803 or ERR2221296.contigs.RAST.CDS.343 or ERR2221296.contigs.RAST.CDS.857 or ERR2221296.contigs.RAST.CDS.2306.
- Anteisoheptadecanoyllipoteichoic acid (n=24), linked, unsubstituted + 24 UDPglucose ⇌ Anteisoheptadecanoyllipoteichoic acid (n=24), linked, glucose substituted + 24 H+ + 24 UDP in the cytoplasm. Anteisoheptadecanoyl-lipoteichoic acid synthesis n=24 linked glucose substituted, encoded by ERR2221296.contigs.RAST.CDS.2305 or ERR2221296.contigs.RAST.CDS.33 or ERR2221296.contigs.RAST.CDS.857 or ERR2221296.contigs.RAST.CDS.2306 or ERR2221296.contigs.RAST.CDS.343 or ERR2221296.contigs.RAST.CDS.803.
- Isotetradecanoyllipoteichoic acid (n=24), linked, unsubstituted + 24 UDPglucose ⇌ 24 H+ + Isotetradecanoyllipoteichoic acid (n=24), linked, glucose substituted + 24 UDP in the cytoplasm. Isotetradecanoyl-lipoteichoic acid synthesis n=24 linked glucose substituted, encoded by ERR2221296.contigs.RAST.CDS.2306 or ERR2221296.contigs.RAST.CDS.857 or ERR2221296.contigs.RAST.CDS.343 or ERR2221296.contigs.RAST.CDS.803 or ERR2221296.contigs.RAST.CDS.2305 or ERR2221296.contigs.RAST.CDS.33.
- Isopentadecanoyllipoteichoic acid (n=24), linked, unsubstituted + 24 UDPglucose ⇌ 24 H+ + Isopentadecanoyllipoteichoic acid (n=24), linked, glucose substituted + 24 UDP in the cytoplasm. Isopentadecanoyl-lipoteichoic acid synthesis n=24 linked glucose substituted, encoded by ERR2221296.contigs.RAST.CDS.33 or ERR2221296.contigs.RAST.CDS.2305 or ERR2221296.contigs.RAST.CDS.803 or ERR2221296.contigs.RAST.CDS.343 or ERR2221296.contigs.RAST.CDS.2306 or ERR2221296.contigs.RAST.CDS.857.
- Isohexadecanoyllipoteichoic acid (n=24), linked, unsubstituted + 24 UDPglucose ⇌ 24 H+ + Isohexadecanoyllipoteichoic acid (n=24), linked, glucose substituted + 24 UDP in the cytoplasm. Isohexadecanoyl-lipoteichoic acid synthesis n=24 linked glucose substituted, encoded by ERR2221296.contigs.RAST.CDS.343 or ERR2221296.contigs.RAST.CDS.803 or ERR2221296.contigs.RAST.CDS.857 or ERR2221296.contigs.RAST.CDS.2306 or ERR2221296.contigs.RAST.CDS.33 or ERR2221296.contigs.RAST.CDS.2305.
- Isoheptadecanoyllipoteichoic acid (n=24), linked, unsubstituted + 24 UDPglucose ⇌ 24 H+ + Isoheptadecanoyllipoteichoic acid (n=24), linked, glucose substituted + 24 UDP in the cytoplasm. Isoheptadecanoyl-lipoteichoic acid synthesis n=24 linked glucose substituted, encoded by ERR2221296.contigs.RAST.CDS.857 or ERR2221296.contigs.RAST.CDS.2306 or ERR2221296.contigs.RAST.CDS.343 or ERR2221296.contigs.RAST.CDS.803 or ERR2221296.contigs.RAST.CDS.2305 or ERR2221296.contigs.RAST.CDS.33.
- 24 D-alanine + 24 ATP + Myristoyllipoteichoic acid (n=24), linked, unsubstituted → 24 AMP + 24 H2O + Myristoyllipoteichoic acid (n=24), linked, D-alanine substituted + 24 Diphosphate in the cytoplasm. Myristoyl-lipoteichoic acid synthesis n=24 unlinked D-alanine substituted, encoded by ERR2221296.contigs.RAST.CDS.654.
- 24 D-alanine + 24 ATP + Palmitoyllipoteichoic acid (n=24), linked, unsubstituted → 24 AMP + 24 H2O + Palmitoyllipoteichoic acid (n=24), linked, D-alanine substituted + 24 Diphosphate in the cytoplasm. Palmitoyl-lipoteichoic acid synthesis n=24 unlinked D-alanine substituted, encoded by ERR2221296.contigs.RAST.CDS.654.
- 24 D-alanine + 24 ATP + Stearoyllipoteichoic acid (n=24), linked, unsubstituted → 24 AMP + 24 H2O + 24 Diphosphate + Stearoyllipoteichoic acid (n=24), linked, D-alanine substituted in the cytoplasm. Stearoyl-lipoteichoic acid synthesis n=24 unlinked D-alanine substituted, encoded by ERR2221296.contigs.RAST.CDS.654.
- Anteisopentadecanoyllipoteichoic acid (n=24), linked, unsubstituted + 24 D-alanine + 24 ATP → Anteisopentadecanoyllipoteichoic acid (n=24), linked, D-alanine substituted + 24 AMP + 24 H2O + 24 Diphosphate in the cytoplasm. Anteisopentadecanoyl-lipoteichoic acid synthesis n=24 unlinked D-alanine substituted, encoded by ERR2221296.contigs.RAST.CDS.654.
- Anteisoheptadecanoyllipoteichoic acid (n=24), linked, unsubstituted + 24 D-alanine + 24 ATP → Anteisoheptadecanoyllipoteichoic acid (n=24), linked, D-alanine substituted + 24 AMP + 24 H2O + 24 Diphosphate in the cytoplasm. Anteisoheptadecanoyl-lipoteichoic acid synthesis n=24 unlinked D-alanine substituted, encoded by ERR2221296.contigs.RAST.CDS.654.
- 24 D-alanine + 24 ATP + Isotetradecanoyllipoteichoic acid (n=24), linked, unsubstituted → 24 AMP + 24 H2O + Isotetradecanoyllipoteichoic acid (n=24), linked, D-alanine substituted + 24 Diphosphate in the cytoplasm. Isotetradecanoyl-lipoteichoic acid synthesis n=24 unlinked D-alanine substituted, encoded by ERR2221296.contigs.RAST.CDS.654.
- 24 D-alanine + 24 ATP + Isopentadecanoyllipoteichoic acid (n=24), linked, unsubstituted → 24 AMP + 24 H2O + Isopentadecanoyllipoteichoic acid (n=24), linked, D-alanine substituted + 24 Diphosphate in the cytoplasm. Isopentadecanoyl-lipoteichoic acid synthesis n=24 unlinked D-alanine substituted, encoded by ERR2221296.contigs.RAST.CDS.654.
- 24 D-alanine + 24 ATP + Isohexadecanoyllipoteichoic acid (n=24), linked, unsubstituted → 24 AMP + 24 H2O + Isohexadecanoyllipoteichoic acid (n=24), linked, D-alanine substituted + 24 Diphosphate in the cytoplasm. Isohexadecanoyl-lipoteichoic acid synthesis n=24 unlinked D-alanine substituted, encoded by ERR2221296.contigs.RAST.CDS.654.
- 24 D-alanine + 24 ATP + Isoheptadecanoyllipoteichoic acid (n=24), linked, unsubstituted → 24 AMP + 24 H2O + Isoheptadecanoyllipoteichoic acid (n=24), linked, D-alanine substituted + 24 Diphosphate in the cytoplasm. Isoheptadecanoyl-lipoteichoic acid synthesis n=24 unlinked D-alanine substituted, encoded by ERR2221296.contigs.RAST.CDS.654.
- H+ + NADPH + UDP-N-acetyl-3-O-(1-carboxyvinyl)-D-glucosamine → NADP+ + UDP-N-acetylmuramate in the cytoplasm. UDP-N-acetylenolpyruvoylglucosamine reductase (EC 1.1.1.158), encoded by ERR2221296.contigs.RAST.CDS.1136.
- L-alanine + ATP + UDP-N-acetylmuramate → ADP + H+ + phosphate + UDP-N-acetylmuramoyl-L-alanine in the cytoplasm. UDP-N-acetylmuramoyl-L-alanine synthetase (EC 6.3.2.8), encoded by ERR2221296.contigs.RAST.CDS.2215.
- ATP + D-Glutamate + UDP-N-acetylmuramoyl-L-alanine → ADP + H+ + phosphate + UDP-N-acetylmuramoyl-L-alanyl-D-glutamate in the cytoplasm. UDP-N-acetylmuramoyl-L-alanyl-D-glutamate synthetase (EC 6.3.2.9), encoded by ERR2221296.contigs.RAST.CDS.1183.
- meso-2,6-Diaminoheptanedioate + ATP + UDP-N-acetylmuramoyl-L-alanyl-D-glutamate → ADP + H+ + phosphate + UDP-N-acetylmuramoyl-L-alanyl-D-gamma-glutamyl-meso-2,6-diaminopimelate in the cytoplasm. UDP-N-acetylmuramoyl-L-alanyl-D-glutamyl-meso-2,6-diaminopimelate synthetase (EC 6.3.2.13), no gene assigned.
- D-Alanyl-D-alanine + ATP + UDP-N-acetylmuramoyl-L-alanyl-D-gamma-glutamyl-meso-2,6-diaminopimelate → ADP + H+ + phosphate + UDP-N-acetylmuramoyl-L-alanyl-D-glutamyl-meso-2,6-diaminopimeloyl-D-alanyl-D-alanine in the cytoplasm. UDP-N-acetylmuramoyl-L-alanyl-D-glutamyl-meso-2,6-diaminopimeloyl-D-alanyl-D-alanine synthetase (EC 6.3.2.15), no gene assigned.
- Farnesyl diphosphate + 8 Isopentenyl diphosphate → 8 Diphosphate + Undecaprenyl diphosphate in the cytoplasm. Undecaprenyl diphosphate synthase (EC 2.5.1.31), encoded by ERR2221296.contigs.RAST.CDS.2185.

Subsystem: Cell wall biosynthesis